Pathway: Carbon fixation pathways in prokaryotes - Tenacibaculum maritimum
KEGG pathway tmar00720
Organism: Tenacibaculum maritimum (Prokaryotes > Bacteria > Bacteroidota > Tenacibaculum)
Genes are placed on KEGG's reference pathway by orthology. The organism may not use every step.
Class: Metabolism > Energy metabolism

Reductive citrate cycle (Arnon-Buchanan cycle) (module M00173, partly present)
(1) Acetyl-CoA => Pyruvate. Reaction R01196 or R10866. No gene is listed for this step.
(2) Pyruvate => Phosphoenolpyruvate. Reaction R00199 or R00206. No gene is listed for this step.
(3) Phosphoenolpyruvate => Oxaloacetate. Reaction R00345. No gene is listed for this step.
* Alternative to steps 2-3: Pyruvate => Oxaloacetate. ATP + Pyruvate + HCO3- <=> ADP + Orthophosphate + Oxaloacetate (R00344, EC 6.4.1.1). Catalysed by pyruvate carboxylase: pycA (MARIT_1970).
(4) Oxaloacetate => (S)-Malate. (S)-Malate + NAD+ <=> Oxaloacetate + NADH + H+ (R00342, EC 1.1.1.37). Catalysed by malate dehydrogenase: mdh (MARIT_0889).
(5) (S)-Malate <=> Fumarate. (S)-Malate <=> Fumarate + H2O (R01082, EC 4.2.1.2). Catalysed by fumarate hydratase, class II: fumC (MARIT_1906).
(6) Fumarate <=> Succinate. Quinone + Succinate <=> Hydroquinone + Fumarate (R02164, EC 1.3.5.1). Catalysed by succinate dehydrogenase flavoprotein subunit: sdhA (MARIT_3013); succinate dehydrogenase iron-sulfur subunit: sdhB (MARIT_3012); succinate dehydrogenase cytochrome b subunit: sdhC (MARIT_3014).
(7) Succinate => Succinyl-CoA. ATP + Succinate + CoA <=> ADP + Orthophosphate + Succinyl-CoA (R00405, EC 6.2.1.5). Catalysed by succinyl-CoA synthetase alpha subunit: sucD (MARIT_1506); succinyl-CoA synthetase beta subunit: sucC (MARIT_2292).
(8) Succinyl-CoA => 2-Oxoglutarate. Reaction R01197. No gene is listed for this step.
(9) 2-Oxoglutarate => Isocitrate. Isocitrate + NADP+ <=> 2-Oxoglutarate + CO2 + NADPH + H+ (R00267, EC 1.1.1.42). Catalysed by isocitrate dehydrogenase: icd (MARIT_2139).
(10) Isocitrate => cis-Aconitate. Isocitrate <=> cis-Aconitate + H2O (R01900, EC 4.2.1.3). Catalysed by aconitate hydratase 2 / 2-methylisocitrate dehydratase: acnB (MARIT_1332).
(11) cis-Aconitate => Citrate. Citrate <=> cis-Aconitate + H2O (R01325, EC 4.2.1.3). Catalysed by aconitate hydratase 2 / 2-methylisocitrate dehydratase: acnB.
(12) Citrate => (3S)-Citryl-CoA. Reaction R01322. No gene is listed for this step.
(13) (3S)-Citryl-CoA => Oxaloacetate + Acetyl-CoA. Reaction R00354. No gene is listed for this step.

Further reactions
* Acetyl-CoA => Malonyl-CoA. ATP + Acetyl-CoA + HCO3- <=> ADP + Orthophosphate + Malonyl-CoA (R00742, EC 6.4.1.2). Catalysed by acetyl-CoA carboxylase, biotin carboxylase subunit: accC (MARIT_0310); acetyl-CoA carboxylase carboxyl transferase subunit alpha: accA (MARIT_1392); acetyl-CoA carboxylase carboxyl transferase subunit beta: accD (MARIT_2643); acetyl-CoA carboxylase biotin carboxyl carrier protein: accB (MARIT_0311).
* (S)-Methylmalonyl-CoA => (R)-Methylmalonyl-CoA. (R)-Methylmalonyl-CoA <=> (S)-Methylmalonyl-CoA (R02765, EC 5.1.99.1). Catalysed by methylmalonyl-CoA/ethylmalonyl-CoA epimerase: yqjC (MARIT_0378).
* (R)-Methylmalonyl-CoA <=> Succinyl-CoA (R00833, EC 5.4.99.2). Catalysed by methylmalonyl-CoA mutase: mutB (MARIT_0902), mutA (MARIT_0903).
* Acetoacetyl-CoA => Acetyl-CoA. 2 Acetyl-CoA <=> CoA + Acetoacetyl-CoA (R00238, EC 2.3.1.9). Catalysed by acetyl-CoA C-acetyltransferase: phbA (MARIT_2188), MARIT_0504.
* Formate + Tetrahydrofolate => 10-Formyltetrahydrofolate. Tetrahydrofolate + Formate + ATP <=> ADP + Orthophosphate + 10-Formyltetrahydrofolate (R00943, EC 6.3.4.3). Catalysed by formate--tetrahydrofolate ligase: fhs (MARIT_2571).
* 10-Formyltetrahydrofolate => 5,10-Methenyltetrahydrofolate. 5,10-Methenyltetrahydrofolate + H2O <=> 10-Formyltetrahydrofolate + H+ (R01655, EC 3.5.4.9). Catalysed by methylenetetrahydrofolate dehydrogenase (NADP+) / methenyltetrahydrofolate cyclohydrolase: folD (MARIT_1323).
* 5,10-Methenyltetrahydrofolate => 5,10-Methylenetetrahydrofolate. 5,10-Methylenetetrahydrofolate + NADP+ <=> 5,10-Methenyltetrahydrofolate + NADPH (R01220, EC 1.5.1.5). Catalysed by methylenetetrahydrofolate dehydrogenase (NADP+) / methenyltetrahydrofolate cyclohydrolase: folD.
* 5,10-Methylenetetrahydrofolate => 5-Methyltetrahydrofolate. 5-Methyltetrahydrofolate + NAD+ <=> 5,10-Methylenetetrahydrofolate + NADH + H+ (R07168, EC 1.5.1.54). Catalysed by methylenetetrahydrofolate reductase (NADH): metF (MARIT_2618).
* Acetate => Acetyl-CoA. ATP + Acetate + CoA <=> AMP + Diphosphate + Acetyl-CoA (R00235, EC 6.2.1.1). Catalysed by acetyl-CoA synthetase: acs (MARIT_1369).
